XMP biosynthesis via salvage pathway in Qingshengfaniella alkalisoli

Class: Purine metabolism. Proteins placed by automatic annotation (unreviewed entries).

Sub-pathway: XMP from xanthine
Step 1 of 1: xanthine phosphoribosyltransferase (EC 2.4.2.22); hypoxanthine phosphoribosyltransferase (EC 2.4.2.8). Genes: gpt (FPZ52_06055, A0A5B8I6W0)
  XMP + diphosphate = xanthine + 5-phospho-alpha-D-ribose 1-diphosphate [RHEA:10800]
  IMP + diphosphate = hypoxanthine + 5-phospho-alpha-D-ribose 1-diphosphate [RHEA:17973]
  GMP + diphosphate = guanine + 5-phospho-alpha-D-ribose 1-diphosphate [RHEA:25424]
